DNA replication in Nocardia terpenica

Class: Genetic information processing. Proteins placed by automatic annotation (unreviewed entries).

Member: ribonucleoside-diphosphate reductase (EC 1.17.4.1). Genes: AWN90_05805 (A0A164J675), AWN90_05830 (A0A164J6E0)
  a 2'-deoxyribonucleoside 5'-diphosphate + [thioredoxin]-disulfide + H2O = a ribonucleoside 5'-diphosphate + [thioredoxin]-dithiol [RHEA:23252]
